Organism: Tripterygium wilfordii
Source: MapMan bin assignment (PLAZA 5.0)

Genes assigned to this bin (1):
- TWI12G0687

MapMan bin: Coenzyme metabolism > tetrapyrrol biosynthesis > siroheme biosynthesis > sirohydrochlorin ferrochelatase
Identifier: 7.12.3.2
Parent bin: Coenzyme metabolism > tetrapyrrol biosynthesis > siroheme biosynthesis
